Organism: Glycine max
Source: MapMan bin assignment (PLAZA 5.0)

Genes assigned to this bin (1):
- LOC100818545 (DNA repair protein RAD50)

MapMan bin: Cell cycle organisation > mitosis and meiosis > meiotic recombination > meiotic double strand break processing > MRE11-RAD50-NBS1 (MRN) complex > component RAD50
Identifier: 13.3.5.3.1.2
Parent bin: Cell cycle organisation > mitosis and meiosis > meiotic recombination > meiotic double strand break processing > MRE11-RAD50-NBS1 (MRN) complex
